MapMan bin: RNA processing > pre-RNA splicing > U2-type-intron-specific major spliceosome > U2 small nuclear ribonucleoprotein particle (snRNP) > splicing factor 3B complex
Species: Marchantia polymorpha
Database: MapMan bin assignment (MapMan store resource 538)
Identifier: 16.1.1.2.4
Parent bin: RNA processing > pre-RNA splicing > U2-type-intron-specific major spliceosome > U2 small nuclear ribonucleoprotein particle (snRNP)
Child terms with annotated genes: RNA processing > pre-RNA splicing > U2-type-intron-specific major spliceosome > U2 small nuclear ribonucleoprotein particle (snRNP) > splicing factor 3B complex > component SF3B1/SAP155 (1); RNA processing > pre-RNA splicing > U2-type-intron-specific major spliceosome > U2 small nuclear ribonucleoprotein particle (snRNP) > splicing factor 3B complex > component SF3B2/SAP145 (1); RNA processing > pre-RNA splicing > U2-type-intron-specific major spliceosome > U2 small nuclear ribonucleoprotein particle (snRNP) > splicing factor 3B complex > component SF3B3/SAP130 (1); RNA processing > pre-RNA splicing > U2-type-intron-specific major spliceosome > U2 small nuclear ribonucleoprotein particle (snRNP) > splicing factor 3B complex > component SF3B4/SAP49 (1); RNA processing > pre-RNA splicing > U2-type-intron-specific major spliceosome > U2 small nuclear ribonucleoprotein particle (snRNP) > splicing factor 3B complex > component SF3B5/SAP10 (1); RNA processing > pre-RNA splicing > U2-type-intron-specific major spliceosome > U2 small nuclear ribonucleoprotein particle (snRNP) > splicing factor 3B complex > component SF3B6/SAP14a (1); RNA processing > pre-RNA splicing > U2-type-intron-specific major spliceosome > U2 small nuclear ribonucleoprotein particle (snRNP) > splicing factor 3B complex > component SF3B7/SAP14b (1)

RNA processing > pre-RNA splicing > U2-type-intron-specific major spliceosome > U2 small nuclear ribonucleoprotein particle (snRNP) > splicing factor 3B complex > component SF3B1/SAP155 (1):
- mapoly0134s0023

RNA processing > pre-RNA splicing > U2-type-intron-specific major spliceosome > U2 small nuclear ribonucleoprotein particle (snRNP) > splicing factor 3B complex > component SF3B2/SAP145 (1):
mapoly0051s0020

RNA processing > pre-RNA splicing > U2-type-intron-specific major spliceosome > U2 small nuclear ribonucleoprotein particle (snRNP) > splicing factor 3B complex > component SF3B3/SAP130 (1):
mapoly0009s0019

RNA processing > pre-RNA splicing > U2-type-intron-specific major spliceosome > U2 small nuclear ribonucleoprotein particle (snRNP) > splicing factor 3B complex > component SF3B4/SAP49 (1):
- mapoly0043s0056

RNA processing > pre-RNA splicing > U2-type-intron-specific major spliceosome > U2 small nuclear ribonucleoprotein particle (snRNP) > splicing factor 3B complex > component SF3B5/SAP10 (1):
mapoly0001s0403

RNA processing > pre-RNA splicing > U2-type-intron-specific major spliceosome > U2 small nuclear ribonucleoprotein particle (snRNP) > splicing factor 3B complex > component SF3B6/SAP14a (1):
mapoly0207s0011

RNA processing > pre-RNA splicing > U2-type-intron-specific major spliceosome > U2 small nuclear ribonucleoprotein particle (snRNP) > splicing factor 3B complex > component SF3B7/SAP14b (1):
mapoly0108s0030
